Organism: Brassica oleracea
Source: MapMan bin assignment (PLAZA 5.0)

Genes assigned to this bin (2):
- BolC2t06919H
- BolC9t58631H

MapMan bin: Nucleotide metabolism > purines > extracellular ATP > nucleoside hydrolase (NSH3)
Identifier: 6.1.6.4
Parent bin: Nucleotide metabolism > purines > extracellular ATP
